EMBL GEMs Novosphingobium barchaimii LL02: Pentose phosphate pathway
Organism: Novosphingobium barchaimii LL02
12 reactions and 10 genes.
The model file names no subsystems; reactions are grouped by the subsystem or pathway that their identifiers have in BiGG, VMH, KEGG or MetaCyc, so a group may be only a fragment of its pathway.

reaction | equation | compartment | EC | gene rule | PMID
FBA3: Sedoheptulose 1,7-bisphosphate D-glyceraldehyde-3-phosphate-lyase | Sedoheptulose 1,7-bisphosphate ⇌ Dihydroxyacetone phosphate + D-Erythrose 4-phosphate | cytosol | 4.1.2.13 | WP_059149970.1 | -
TALA: Transaldolase | Glyceraldehyde 3-phosphate + Sedoheptulose 7-phosphate ⇌ D-Erythrose 4-phosphate + D-Fructose 6-phosphate | cytosol | 2.2.1.2 | WP_043975260.1 | -
TKT2: Transketolase | D-Erythrose 4-phosphate + D-Xylulose 5-phosphate ⇌ D-Fructose 6-phosphate + Glyceraldehyde 3-phosphate | cytosol | 2.2.1.1 | WP_059149965.1 | -
TKT1: Transketolase | Alpha-D-Ribose 5-phosphate + D-Xylulose 5-phosphate ⇌ Glyceraldehyde 3-phosphate + Sedoheptulose 7-phosphate | cytosol | 2.2.1.1 | WP_059149965.1 | -
G6PDH2r: Glucose 6-phosphate dehydrogenase | D-Glucose 6-phosphate + NADP+ ⇌ 6-phospho-D-glucono-1,5-lactone + H+ + NADPH | cytosol | 1.1.1.49 | WP_059151688.1 | -
PGL: 6-phosphogluconolactonase | 6-phospho-D-glucono-1,5-lactone + H2O → 6-Phospho-D-gluconate + H+ | cytosol | 3.1.1.31 | WP_059152333.1 | -
EDD: 6-phosphogluconate dehydratase | 6-Phospho-D-gluconate → 2-Dehydro-3-deoxy-D-gluconate 6-phosphate + H2O | cytosol | 4.2.1.12 | WP_059151689.1 | -
EDA: 2-dehydro-3-deoxy-phosphogluconate aldolase | 2-Dehydro-3-deoxy-D-gluconate 6-phosphate → Glyceraldehyde 3-phosphate + Pyruvate | cytosol | 4.1.2.55 | WP_059152117.1 | -
G6PI: Glucose 6 phosphate isomerase | D-Glucose 6-phosphate ⇌ Beta D glucose 6 phosphate | cytosol | 5.3.1.9 | WP_059150445.1 | -
G6PBDH: Beta-D-Glucose-6-phosphate NADP+ 1-oxoreductase | NADP+ + Beta D glucose 6 phosphate → 6-phospho-D-glucono-1,5-lactone + H+ + NADPH | cytosol | 1.1.1.49 | WP_059151688.1 | -
RPI: Ribose-5-phosphate isomerase | Alpha-D-Ribose 5-phosphate ⇌ D-Ribulose 5-phosphate | cytosol | 5.3.1.6 | WP_059150262.1 | -
RPE: Ribulose 5-phosphate 3-epimerase | D-Ribulose 5-phosphate ⇌ D-Xylulose 5-phosphate | cytosol | 5.1.3.1 | WP_043978445.1 | -